Organism: Herbidospora galbida. Proteins placed by automatic annotation (unreviewed entries).

Sub-pathway: acetyl-CoA from acetate
Step 1 of 2: acetate kinase (EC 2.7.2.1). Genes: ackA (FDA94_16385, A0A4U3MFA9)
  acetate + ATP = acetyl phosphate + ADP [RHEA:11352]

Pathway: acetyl-CoA biosynthesis (metabolic intermediate biosynthesis) in Herbidospora galbida.
